Organism: Fervidicola ferrireducens. Proteins placed by automatic annotation (unreviewed entries).

Sub-pathway: glycine from L-serine
Step 1 of 1: glycine hydroxymethyltransferase (EC 2.1.2.1). Genes: glyA (AN618_07380, A0A140LBK5)
  (6R)-5,10-methylene-5,6,7,8-tetrahydrofolate + glycine + H2O = (6S)-5,6,7,8-tetrahydrofolate + L-serine [RHEA:15481]

Pathway: glycine biosynthesis (amino-acid biosynthesis) in Fervidicola ferrireducens.
